Protein modification > targeting peptide maturation > endomembrane system > SPC endoplasmic signal peptidase complex > component SPCs2
Zoysia japonica ssp. nagirizaki, MapMan bin assignment (PLAZA 5.0)

Identifier: 18.11.1.1.3
Parent bin: Protein modification > targeting peptide maturation > endomembrane system > SPC endoplasmic signal peptidase complex

Genes assigned to this bin (2):
- Zjn_sc00006.1.g02290.1.sm.mkhc
- Zjn_sc00058.1.g01550.1.sm.mkhc
